Organism: Aliidiomarina halalkaliphila. Proteins placed by automatic annotation (unreviewed entries).

Member: 3-deoxy-8-phosphooctulonate synthase (EC 2.5.1.55). Genes: kdsA (FM042_00965, A0A552X381)
  D-arabinose 5-phosphate + phosphoenolpyruvate + H2O = 3-deoxy-alpha-D-manno-2-octulosonate-8-phosphate + phosphate [RHEA:14053]
Member: Kdo2-lipid IVA acyltransferase (EC 2.3.1.241). Genes: lpxL (FM042_11385, A0A552WZH2)
  an alpha-Kdo-(2->4)-alpha-Kdo-(2->6)-lipid IVA + a fatty acyl-[ACP] = an alpha-Kdo-(2->4)-alpha-Kdo-(2->6)-(acyl)-lipid IVA + holo-[ACP] [RHEA:69396]

Pathway: lipopolysaccharide biosynthesis (bacterial outer membrane biogenesis) in Aliidiomarina halalkaliphila.
